A KEGG organism pathway
Organism: Blautia luti (Prokaryotes > Bacteria > Clostridia > Blautia)
Projected from a reference pathway through KEGG orthologs, so not all of it need apply to this organism.
Only part of this genome's gene assignments is listed here.

[Reactions]
* L-Aspartate => 4-Phospho-L-aspartate. ATP + L-Aspartate <=> ADP + 4-Phospho-L-aspartate (R00480, EC 2.7.2.4). Catalysed by aspartate kinase: Blut17040_08460, Blut17040_28770.
* Sulfate => Adenylyl sulfate. ATP + Sulfate <=> Diphosphate + Adenylyl sulfate (R00529, EC 2.7.7.4). Catalysed by bifunctional enzyme CysN/CysC: Blut17040_30560; sulfate adenylyltransferase subunit 2: cysD (Blut17040_30570).
* Pyruvate + L-Aspartate 4-semialdehyde => (2S,4S)-4-Hydroxy-2,3,4,5-tetrahydrodipicolinate. L-Aspartate 4-semialdehyde + Pyruvate <=> (2S,4S)-4-Hydroxy-2,3,4,5-tetrahydrodipicolinate + H2O (R10147, EC 4.3.3.7). Catalysed by 4-hydroxy-tetrahydrodipicolinate synthase: dapA (Blut17040_28910).
* (2S,4S)-4-Hydroxy-2,3,4,5-tetrahydrodipicolinate => 2,3,4,5-Tetrahydrodipicolinate. 2,3,4,5-Tetrahydrodipicolinate + NAD+ + H2O <=> (2S,4S)-4-Hydroxy-2,3,4,5-tetrahydrodipicolinate + NADH + H+ (R04198, EC 1.17.1.8). Catalysed by 4-hydroxy-tetrahydrodipicolinate reductase: dapB (Blut17040_28900).
* (2S,4S)-4-Hydroxy-2,3,4,5-tetrahydrodipicolinate => 2,3,4,5-Tetrahydrodipicolinate. 2,3,4,5-Tetrahydrodipicolinate + NADP+ + H2O <=> (2S,4S)-4-Hydroxy-2,3,4,5-tetrahydrodipicolinate + NADPH + H+ (R04199, EC 1.17.1.8). Catalysed by 4-hydroxy-tetrahydrodipicolinate reductase: dapB.

[Other genes on the map]
* asd (Blut17040_10030): aspartate-semialdehyde dehydrogenase [K00133; EC 1.2.1.11]

The pathway described above: Monobactam biosynthesis - Blautia luti
KEGG pathway blui00261
Class: Metabolism > Biosynthesis of other secondary metabolites
